Organism: Alienimonas californiensis. Proteins placed by automatic annotation (unreviewed entries).

Sub-pathway: sulfite from sulfate
Step 2 of 3: adenylyl-sulfate kinase (EC 2.7.1.25). Genes: cysC (CA12_16580, A0A517P879)
  adenosine 5'-phosphosulfate + ATP = 3'-phosphoadenylyl sulfate + ADP + H(+) [RHEA:24152]

Pathway: hydrogen sulfide biosynthesis (sulfur metabolism) in Alienimonas californiensis.
